One subsystem of AGORA2 Anaerotruncus colihominis ERR171260, a genome-scale metabolic model of Anaerotruncus colihominis ERR171260, version 2.01: 4 reactions and 6 genes.

- H+ + Oxaloacetate -> CO2 + Pyruvate in the cytosol. Oxaloacetate Decarboxylase (EC 1.1.1.38, 1.1.1.40, 4.1.1.-, 4.1.1.3), encoded by ERR171260.contigs.RAST.CDS.3711 or (ERR171260.contigs.RAST.CDS.1033 or ERR171260.contigs.RAST.CDS.2480).
- ATP + H+ + Propionate -> Propinol adenylate + Diphosphate in the cytosol. Propanoate:CoA ligase (AMP-forming) irreversible, encoded by ERR171260.contigs.RAST.CDS.4111 or ERR171260.contigs.RAST.CDS.1001.
- Propinol adenylate + CoA <-> AMP + H+ + Propanoyl-CoA in the cytosol. Propinol Adenylate:Coa Ligase (AMP-Forming) Ec:6.2.1.17 Ec:6.2.1.1, encoded by ERR171260.contigs.RAST.CDS.4111 or ERR171260.contigs.RAST.CDS.1001.
- ATP + D-glycerate -> 3-Phospho-D-glycerate + ADP + H+ in the cytosol. ATP:(R)-Glycerate 3-Phosphotransferase Ec:2.7.1.31, encoded by ERR171260.contigs.RAST.CDS.3083.

Genes: ERR171260.contigs.RAST.CDS.3711, ERR171260.contigs.RAST.CDS.1033, ERR171260.contigs.RAST.CDS.2480, ERR171260.contigs.RAST.CDS.4111, ERR171260.contigs.RAST.CDS.1001, ERR171260.contigs.RAST.CDS.3083

Subsystem: Unassigned